Pathway: Quorum sensing - Clavibacter michiganensis subsp. michiganensis
KEGG pathway cmi02024
Organism: Clavibacter michiganensis subsp. michiganensis (Prokaryotes > Bacteria > Actinomycetota > Clavibacter)
Genes are placed on KEGG's reference pathway by orthology. The organism may not use every step.
Class: Cellular Processes > Cellular community - prokaryotes

Quorum sensing (QS) is a regulatory system that allows bacteria to share information about cell density and adjust gene expression accordingly. All QS bacteria produce and release chemical signal molecules called autoinducers (AIs) that increase in concentration as a function of cell density. The most commonly studied AIs belong to one of the following three categories: acylated homoserine lactones, also referred to as AI-1, used by Gram-negative bacteria; peptide signals, used by Gram-positive bacteria; and AI-2, used by both Gram-negative and Gram-positive bacteria. QS can be divided into at least 4 steps: production of AIs by the bacterial cell; release of AIs, either actively or passively, into the surrounding environment; recognition of AIs by specific receptors; and leading to changes in gene regulation once they exceed a threshold concentration. The processes controlled by QS include virulence, competence, conjugation, antibiotic production, motility, sporulation, and biofilm formation.

## Genes
CMM_0504: phospholipase C [K01114; EC 3.1.4.3]
aroG (CMM_1874): 3-deoxy-7-phosphoheptulonate synthase [K01626; EC 2.5.1.54]
trpE1 (CMM_1767): anthranilate synthase component I [K01657; EC 4.1.3.27]
CMM_0073: putative acyl-CoA synthetase (AMP-forming) [K01897; EC 6.2.1.3]
CMM_1414: putative acyl-CoA synthatase [K01897; EC 6.2.1.3]
CMM_1418: putative acyl-CoA synthetases (AMP-forming)/AMP-acid ligases II [K01897; EC 6.2.1.3]
CMM_1877: putative long-chain-fatty-acid-CoA ligase [K01897; EC 6.2.1.3]
fadD (CMM_2418): putative long-chain-fatty-acid-CoA ligase [K01897; EC 6.2.1.3]
livG (CMM_2564): branched-chain amino acid transport system ATP-binding protein [K01995]
livF (CMM_2565): branched-chain amino acid transport system ATP-binding protein [K01996]
livH (CMM_2562): branched-chain amino acid transport system permease protein [K01997]
livM (CMM_2563): branched-chain amino acid transport system permease protein [K01998]
livK (CMM_2566): branched-chain amino acid transport system substrate-binding protein [K01999]
CMM_0230: putative peptide ABC transporter, ATP-binding protein [K02031]
CMM_2423: putative peptide ABC transporter, ATP-binding protein [K02031]
CMM_0233: putative peptide ABC transporter, substrate-binding protein [K02035]
CMM_1895: putative spermidine/putrescine transport system ATP-binding protein [K02052]
CMM_1894: putative spermidine/putrescine transport system permease protein [K02053]
CMM_1892: putative spermidine/putrescine transport system substrate-binding protein [K02055]
secA (CMM_1054): preprotein translocase subunit SecA [K03070; EC 7.4.2.8]
secE (CMM_2789): preprotein translocase subunit SecE [K03073]
secG (CMM_1741): preprotein translocase subunit SecG [K03075]
secY (CMM_2598): preprotein translocase subunit SecY [K03076]
ffhA (CMM_1363): signal recognition particle subunit SRP54 [K03106; EC 3.6.5.4]
ftsY (CMM_1362): fused signal recognition particle receptor [K03110]
CMM_1813: preprotein translocase subunit YajC [K03210]
kdpE (CMM_2755): two-component system, OmpR family, KDP operon response regulator KdpE [K07667]
ribD (CMM_0963): diaminohydroxyphosphoribosylaminopyrimidine deaminase / 5-amino-6-(5-phosphoribosylamino)uracil reductase [K11752; EC 3.5.4.26, 1.1.1.193]
wcoG (CMM_0825): putative cell surface protein [K20276]
CMM_0897: unnamed protein product; putative cell surface protein (putative adhesin,putative hemagglutinin/hemolysin-related protein) (NP_879893.1 [K20276]
CMM_2169: putative RTX toxin [K20276]
